Biotin biosynthesis in Noviherbaspirillum UKPF54

Genome GCF_007874125.1 (Betaproteobacteria); 7 of 8 orthologous groups present.

- UbiE, Ubiquinone/menaquinone biosynthesis C-methylase UbiE/MenG (COG2226): FAY22_RS01495 (WP_146328598.1, 200 aa), FAY22_RS02500 (WP_146328764.1, 235 aa), FAY22_RS02575 (WP_146328775.1, 215 aa), FAY22_RS03360 (WP_146328916.1, 263 aa), FAY22_RS04825 (WP_146329165.1, 262 aa), FAY22_RS06755 (WP_146329507.1, 244 aa), FAY22_RS06850 (WP_146329523.1, 250 aa), FAY22_RS08945 (WP_210411921.1, 276 aa), FAY22_RS09460 (WP_146329975.1, 255 aa), FAY22_RS14385 (WP_146330844.1, 244 aa), FAY22_RS14655 (WP_246860520.1, 291 aa), FAY22_RS15340 (WP_146333471.1, 200 aa), FAY22_RS16320 (WP_146331188.1, 263 aa), FAY22_RS17910 (WP_146331711.1, 263 aa)
- CypX, Cytochrome P450 (COG2124; EC 1.14.14.46): FAY22_RS07660 (WP_246860695.1, 382 aa)
  a C2-C8-saturated long-chain fatty acyl-[ACP] + 2 reduced [flavodoxin] + 3 O2 = 6-carboxyhexanoyl-[ACP] + a fatty aldehyde + 2 oxidized [flavodoxin] + 3 H2O + 3 H(+)
- BioF, 7-keto-8-aminopelargonate synthetase (COG0156; EC 2.3.1.47): FAY22_RS05365 (WP_146329263.1, 402 aa), FAY22_RS19760 (WP_146332378.1, 392 aa)
  6-carboxyhexanoyl-[ACP] + L-alanine + H(+) = (8S)-8-amino-7-oxononanoate + holo-[ACP] + CO2
- BioA, Adenosylmethionine-8-amino-7-oxononanoate aminotransferase (COG0161; EC 2.6.1.62): FAY22_RS03070 (WP_146333178.1, 450 aa), FAY22_RS19755 (WP_146332375.1, 446 aa)
  (8S)-8-amino-7-oxononanoate + S-adenosyl-L-methionine = S-adenosyl-4-methylsulfanyl-2-oxobutanoate + (7R,8S)-7,8-diammoniononanoate
- BioD, Dethiobiotin synthetase (COG0132; EC 6.3.3.3): FAY22_RS19765 (WP_146332380.1, 240 aa)
  (7R,8S)-7,8-diammoniononanoate + CO2 + ATP = (4R,5S)-dethiobiotin + ADP + phosphate + 3 H(+)
- BioB, Biotin synthase (COG0502; EC 2.8.1.6): FAY22_RS19770 (WP_146332382.1, 343 aa)
  (4R,5S)-dethiobiotin + (sulfur carrier)-SH + 2 reduced [2Fe-2S]-[ferredoxin] + 2 S-adenosyl-L-methionine = (sulfur carrier)-H + biotin + 2 5'-deoxyadenosine + 2 L-methionine + 2 oxidized [2Fe-2S]-[ferredoxin]
- BirA2, Biotin-protein ligase (COG0340; EC 6.3.4.15): FAY22_RS15120 (WP_146330978.1, 261 aa)
  biotin + L-lysyl-[protein] + ATP = N(6)-biotinyl-L-lysyl-[protein] + AMP + diphosphate + H(+)
Not found in this genome: BioW (COG1424)
